Heme O biosynthesis in Pyruvatibacter mobilis

Class: Porphyrin-containing compound metabolism. Proteins placed by automatic annotation (unreviewed entries).

Sub-pathway: heme O from protoheme
Step 1 of 1: heme o synthase (EC 2.5.1.141). Genes: ctaB (GTQ45_10985, A0A845QCT1)
  heme b + (2E,6E)-farnesyl diphosphate + H2O = Fe(II)-heme o + diphosphate [RHEA:28070]
